Organism: Oryza meridionalis

Inferred computationally, by protein orthology, from the curated rice pathway; names of forms and residue numbers follow that pathway's proteins.

Steps in order:

1. arginine deiminase
Equation: L-Arg + H2O -> L-Cit + NH3
Compartment: cytosol
Catalysed by: OMERI11G18540, arginine deiminase activity (EC 3.5.3.6)
Where:
  L-Arg = L-argininium(1+)
  L-Cit = L-citrulline zwitterion
Followed by: step 2
Leads on, in another pathway, to: ornithine carbamoyltransferase (L-ornithine to L-citrulline)

2. ornithine carbamoyltransferase
Equation: L-Cit + Pi -> L-Orn + CAP
Compartment: cytosol
Catalysed by: OMERI02G28290, ornithine carbamoyltransferase activity (EC 2.1.3.3)
Where:
  L-Orn = L-ornithinium(1+)
  CAP = carbamoyl phosphate(2-)
Follows, from another pathway: Synthesis of L-Ornithine catalyzed by acetyltransferase; Synthesis of L-Ornithine catalyzed by deacetylase

Genes (2): OMERI02G28290, OMERI11G18540

These steps make up the pathway: Proline biosynthesis V (from arginine)
Plant Reactome R-OME-1119318; GO: L-proline biosynthetic process (GO:0055129)

Parent pathway: Amino acid biosynthesis